Organism: Pseudohoeflea suaedae. Proteins placed by automatic annotation (unreviewed entries).

Sub-pathway: UDP from UMP (UMPK route)
Step 1 of 1: UMP kinase (EC 2.7.4.22). Genes: pyrH (E2A64_12895, A0A4R5PLG6)
  UMP + ATP = UDP + ADP [RHEA:24400]

Sub-pathway: CTP from UDP
Step 2 of 2: CTP synthase (glutamine hydrolyzing) (EC 6.3.4.2). Genes: pyrG (E2A64_13000, A0A4R5PKE9)
  UTP + L-glutamine + ATP + H2O = CTP + L-glutamate + ADP + phosphate + 2 H(+) [RHEA:26426]
  L-glutamine + H2O = L-glutamate + NH4(+) [RHEA:15889]
  UTP + NH4(+) + ATP = CTP + ADP + phosphate + 2 H(+) [RHEA:16597]

Pathway: CTP biosynthesis via de novo pathway (pyrimidine metabolism) in Pseudohoeflea suaedae.
